16bestgem Scytosiphon promiscuus MALE: sciadonate biosynthesis
Organism: Scytosiphon promiscuus
4 reactions and 15 genes.

- malonyl-CoA + linoleoyl-CoA + H+ → (11Z,14Z)-3-oxoicosadienoyl-CoA + CO2 + coenzyme A in the cytosol. RXN-16094, encoded by (S_promiscuus_M_contig19_4609_1) or (S_promiscuus_M_contig39_11841_1) or (S_promiscuus_M_contig18_4300_1) or (S_promiscuus_M_contig36_11288_1) or (S_promiscuus_M_contig7_17073_1) or (S_promiscuus_M_contig36_11286_1) or (S_promiscuus_M_contig19_4657_1) or (S_promiscuus_M_contig51_15171_1).
- (11Z,14Z)-3-oxoicosadienoyl-CoA + NADPH + H+ → (3R,11Z,14Z)-3-hydroxyicosadienoyl-CoA + NADP+ in the cytosol. RXN-16095, encoded by (S_promiscuus_M_contig33_10379_1) or (S_promiscuus_M_contig5_14666_1).
- (3R,11Z,14Z)-3-hydroxyicosadienoyl-CoA → (2E,11Z,14Z)-icosatrienoyl-CoA + H2O in the cytosol. RXN-16096, encoded by (S_promiscuus_M_contig9_18890_1) or (S_promiscuus_M_contig38_11619_1) or (S_promiscuus_M_contig13_2433_1).
- (2E,11Z,14Z)-icosatrienoyl-CoA + NADPH + H+ → (11Z,14Z)-icosadienoyl-CoA + NADP+ in the cytosol. RXN-16097, encoded by (S_promiscuus_M_contig5_14626_1) or (S_promiscuus_M_contig3_9347_1).

Genes: S_promiscuus_M_contig19_4609_1, S_promiscuus_M_contig39_11841_1, S_promiscuus_M_contig18_4300_1, S_promiscuus_M_contig36_11288_1, S_promiscuus_M_contig7_17073_1, S_promiscuus_M_contig36_11286_1, S_promiscuus_M_contig19_4657_1, S_promiscuus_M_contig51_15171_1, S_promiscuus_M_contig33_10379_1, S_promiscuus_M_contig5_14666_1, S_promiscuus_M_contig9_18890_1, S_promiscuus_M_contig38_11619_1, S_promiscuus_M_contig13_2433_1, S_promiscuus_M_contig5_14626_1, S_promiscuus_M_contig3_9347_1